Pathway: Riboflavin metabolism - Pseudomonas tohonis
KEGG pathway ptw00740
Organism: Pseudomonas tohonis (Prokaryotes > Bacteria > other Gammaproteobacteria > Pseudomonas)
Derived from the reference map by orthology, which does not show that the pathway is active here.
Class: Metabolism > Metabolism of cofactors and vitamins

Riboflavin biosynthesis, plants and bacteria, GTP => riboflavin/FMN/FAD (module M00125, complete in this genome):
1) GTP => 2,5-Diamino-6-(5-phospho-D-ribosylamino)pyrimidin-4(3H)-one. GTP + 4 H2O <=> Formate + 2,5-Diamino-6-(5-phospho-D-ribosylamino)pyrimidin-4(3H)-one + 2 Orthophosphate (R00425, EC 3.5.4.25). Catalysed by GTP cyclohydrolase II: ribA (TUM18999_08820); 3,4-dihydroxy 2-butanone 4-phosphate synthase / GTP cyclohydrolase II: ribB (TUM18999_08750).
2) 2,5-Diamino-6-(5-phospho-D-ribosylamino)pyrimidin-4(3H)-one => 5-Amino-6-(5'-phosphoribosylamino)uracil. 2,5-Diamino-6-(5-phospho-D-ribosylamino)pyrimidin-4(3H)-one + H2O <=> 5-Amino-6-(5'-phosphoribosylamino)uracil + Ammonia (R03459, EC 3.5.4.26). Catalysed by diaminohydroxyphosphoribosylaminopyrimidine deaminase / 5-amino-6-(5-phosphoribosylamino)uracil reductase: ribD (TUM18999_08730).
3) 5-Amino-6-(5'-phosphoribosylamino)uracil => 5-Amino-6-(5'-phospho-D-ribitylamino)uracil. 5-Amino-6-(5'-phospho-D-ribitylamino)uracil + NADP+ <=> 5-Amino-6-(5'-phosphoribosylamino)uracil + NADPH + H+ (R03458, EC 1.1.1.193). Catalysed by diaminohydroxyphosphoribosylaminopyrimidine deaminase / 5-amino-6-(5-phosphoribosylamino)uracil reductase: ribD.
4) 5-Amino-6-(5'-phospho-D-ribitylamino)uracil => 5-Amino-6-(1-D-ribitylamino)uracil. 5-Amino-6-(5'-phospho-D-ribitylamino)uracil + H2O <=> 5-Amino-6-(1-D-ribitylamino)uracil + Orthophosphate (R07280, EC 3.1.3.104). Catalysed by FMN hydrolase / 5-amino-6-(5-phospho-D-ribitylamino)uracil phosphatase: TUM18999_03310.
5) New starting compound: D-Ribulose 5-phosphate => L-3,4-Dihydroxybutan-2-one 4-phosphate. D-Ribulose 5-phosphate <=> L-3,4-Dihydroxybutan-2-one 4-phosphate + Formate (R07281, EC 4.1.99.12). Catalysed by 3,4-dihydroxy 2-butanone 4-phosphate synthase / GTP cyclohydrolase II: ribB.
6) 5-Amino-6-(1-D-ribitylamino)uracil + L-3,4-Dihydroxybutan-2-one 4-phosphate => 6,7-Dimethyl-8-(D-ribityl)lumazine. 5-Amino-6-(1-D-ribitylamino)uracil + L-3,4-Dihydroxybutan-2-one 4-phosphate <=> 6,7-Dimethyl-8-(D-ribityl)lumazine + 2 H2O + Orthophosphate (R04457, EC 2.5.1.78). Catalysed by 6,7-dimethyl-8-ribityllumazine synthase: ribH1 (TUM18999_08760).
7) 6,7-Dimethyl-8-(D-ribityl)lumazine => Riboflavin. 2 6,7-Dimethyl-8-(D-ribityl)lumazine <=> Riboflavin + 5-Amino-6-(1-D-ribitylamino)uracil (R00066, EC 2.5.1.9). Catalysed by riboflavin synthase: ribC (TUM18999_08740).
8) Riboflavin => FMN. ATP + Riboflavin <=> ADP + FMN (R00549, EC 2.7.1.26). Catalysed by riboflavin kinase / FMN adenylyltransferase: TUM18999_11740.
9) FMN => FAD. ATP + FMN <=> Diphosphate + FAD (R00161, EC 2.7.7.2). Catalysed by riboflavin kinase / FMN adenylyltransferase: TUM18999_11740.

Further reactions:
  FMN => Riboflavin. FMN + H2O <=> Riboflavin + Orthophosphate (R00548, EC 3.1.3.102, 3.1.3.2). Catalysed by acid phosphatase (class B): aphA_3 (TUM18999_52340); acid phosphatase (class A): phoC (TUM18999_31930); FMN hydrolase / 5-amino-6-(5-phospho-D-ribitylamino)uracil phosphatase: TUM18999_03310.
  FMN => Reduced FMN. Reduced FMN + NAD+ <=> FMN + NADH + H+ (R05705, EC 1.5.1.36). Catalysed by 4-hydroxyphenylacetate 3-hydroxylase, reductase component: TUM18999_28950.
  Reduced FMN => Dimethylbenzimidazole. Reduced FMN + Oxygen <=> Dimethylbenzimidazole + D-Erythrose 4-phosphate + H2O (R09083, EC 1.13.11.79). Catalysed by 5,6-dimethylbenzimidazole synthase: TUM18999_41240.
  Dimethylallyl phosphate + Reduced FMN => Prenylated FMNH2. Dimethylallyl phosphate + Reduced FMN <=> Prenylated FMNH2 + Orthophosphate (R11225, EC 2.5.1.129). Catalysed by flavin prenyltransferase: ubiX_1 (TUM18999_09460), ubiX_2 (TUM18999_10670).
  FMN => Reduced FMN. Reduced FMN + NADP+ <=> FMN + NADPH + H+ (R05706, EC 1.5.1.38). Catalysed by FMN reductase: msuE (TUM18999_39990), TUM18999_40250, TUM18999_58510.
  Riboflavin => Reduced riboflavin. Reduced riboflavin + NAD+ <=> Riboflavin + NADH + H+ (R09750, EC 1.5.1.36). Catalysed by 4-hydroxyphenylacetate 3-hydroxylase, reductase component: TUM18999_28950.
  FAD => FADH2. FADH2 + NAD+ <=> FAD + NADH + H+ (R09748, EC 1.5.1.36). Catalysed by 4-hydroxyphenylacetate 3-hydroxylase, reductase component: TUM18999_28950.
  Dimethylallyl diphosphate => Dimethylallyl phosphate. Dimethylallyl diphosphate + H2O <=> Dimethylallyl phosphate + Orthophosphate (R12896, EC 3.6.1.-). Catalysed by ADP-ribose diphosphatase: aspP (TUM18999_55250).

Modules complete in this genome:
  Riboflavin biosynthesis, plants and bacteria, GTP => riboflavin/FMN/FAD (M00125)
